Organism: Novisyntrophococcus fermenticellae JN500902, genome GCF_018866245.1 (Clostridia); 3 of 11 orthologous groups of one pathway present.

- ThiI, Adenylyl- and sulfurtransferase ThiI (COG0301; EC 2.8.1.4): KNL20_RS13320 (WP_230398215.1, 393 aa)
- ThiH, 2-iminoacetate synthase ThiH (COG1060; EC 4.1.99.19): KNL20_RS02040 (WP_230398999.1, 481 aa)
- ThiN, Thiamine pyrophosphokinase (COG1564; EC 2.7.6.2): KNL20_RS10870 (WP_230397771.1, 217 aa)
Not found in this genome: ThiC (COG0422), ThiD (COG0351), ThiS (COG2104), ThiE (COG0352), ThiG (COG2022), ThiL (COG0611), ThiM (COG2145), ThiR (COG1992)

Pathway or system: Thiamine biosynthesis.
